Organism: Carica papaya. Proteins placed by automatic annotation (unreviewed entries).

Sub-pathway: trans-cinnamate from L-phenylalanine
Step 1 of 1: phenylalanine ammonia-lyase (EC 4.3.1.24); phenylalanine/tyrosine ammonia-lyase (EC 4.3.1.25). Genes: PAL1 (C8C3V5)
  L-phenylalanine = (E)-cinnamate + NH4(+) [RHEA:21384]

Pathway: trans-cinnamate biosynthesis (phenylpropanoid metabolism) in Carica papaya.
